L-tryptophan biosynthesis in Caulochytrium protostelioides

Class: Amino-acid biosynthesis. Proteins placed by automatic annotation (unreviewed entries).

Sub-pathway: L-tryptophan from chorismate
Step 4 of 5: indole-3-glycerol-phosphate synthase (EC 4.1.1.48); anthranilate synthase (EC 4.1.3.27). Genes: CXG81DRAFT_5555 (A0A4P9X9N8)
  1-(2-carboxyphenylamino)-1-deoxy-D-ribulose 5-phosphate + H(+) = (1S,2R)-1-C-(indol-3-yl)glycerol 3-phosphate + CO2 + H2O [RHEA:23476]
  chorismate + L-glutamine = anthranilate + pyruvate + L-glutamate + H(+) [RHEA:21732]
Step 5 of 5: tryptophan synthase (EC 4.2.1.20). Genes: CXG81DRAFT_27470 (A0A4P9X439)
  (1S,2R)-1-C-(indol-3-yl)glycerol 3-phosphate + L-serine = D-glyceraldehyde 3-phosphate + L-tryptophan + H2O [RHEA:10532]

Not placed at a step:
Other members. Genes: CXG81DRAFT_29220 (A0A4P9XDR0)
